Folate biosynthesis - Oceanotoga sp. DSM 15011
KEGG pathway ocs00790
Organism: Oceanotoga sp. DSM 15011 (Prokaryotes > Bacteria > Thermotogota > Oceanotoga)
Derived from the reference map by orthology, which does not show that the pathway is active here.
Only part of this genome's gene assignments is listed here.
Class: Metabolism > Metabolism of cofactors and vitamins

Reactions:
Dihydropteroate => Dihydrofolate. ATP + Dihydropteroate + L-Glutamate <=> ADP + Orthophosphate + Dihydrofolate (R02237, EC 6.3.2.12, 6.3.2.17). Catalysed by dihydrofolate synthase / folylpolyglutamate synthase: OF820_10645.
GTP => 2,5-Diamino-6-(5-phospho-D-ribosylamino)pyrimidin-4(3H)-one. GTP + 4 H2O <=> Formate + 2,5-Diamino-6-(5-phospho-D-ribosylamino)pyrimidin-4(3H)-one + 2 Orthophosphate (R00425, EC 3.5.4.25). Catalysed by 3,4-dihydroxy 2-butanone 4-phosphate synthase / GTP cyclohydrolase II: OF820_01525.
Tetrahydrofolate <=> THF-L-glutamate. ATP + Tetrahydrofolate + L-Glutamate <=> ADP + Orthophosphate + THF-L-glutamate (R00942, EC 6.3.2.17). Catalysed by dihydrofolate synthase / folylpolyglutamate synthase: OF820_10645.
THF-polyglutamate <=> THF-polyglutamate. ATP + THF-polyglutamate(n) + L-Glutamate <=> ADP + Orthophosphate + THF-polyglutamate(n+1) (R04241, EC 6.3.2.17). Catalysed by dihydrofolate synthase / folylpolyglutamate synthase: OF820_10645.
